Pyridoxal 5'-phosphate biosynthesis in Thermotalea metallivorans

Class: Cofactor biosynthesis. Proteins placed by automatic annotation (unreviewed entries).

Member: pyridoxal 5'-phosphate synthase (glutamine hydrolyzing) (EC 4.3.3.6). Genes: pdxS (AN619_03220, A0A140LBT7)
  aldehydo-D-ribose 5-phosphate + D-glyceraldehyde 3-phosphate + L-glutamine = pyridoxal 5'-phosphate + L-glutamate + phosphate + 3 H2O + H(+) [RHEA:31507]
Member: pyridoxal 5'-phosphate synthase (glutamine hydrolyzing) (EC 4.3.3.6); glutaminase (EC 3.5.1.2). Genes: pdxT (AN619_03230, A0A140LBT8)
  aldehydo-D-ribose 5-phosphate + D-glyceraldehyde 3-phosphate + L-glutamine = pyridoxal 5'-phosphate + L-glutamate + phosphate + 3 H2O + H(+) [RHEA:31507]
  L-glutamine + H2O = L-glutamate + NH4(+) [RHEA:15889]
